Pathway: Pantothenate and CoA biosynthesis - Myotis brandtii (Brandt's bat)
KEGG pathway myb00770
Organism: Myotis brandtii (Brandt's bat) (Eukaryotes > Animals > Mammals > Chiroptera)
The steps and any description are KEGG's general ones. This genome's genes are matched to them by orthology.
Class: Metabolism > Metabolism of cofactors and vitamins

Coenzyme A biosynthesis, pantothenate => CoA (module M00120, complete in this genome):
1. Pantothenate => D-4'-Phosphopantothenate. ATP + Pantothenate <=> ADP + D-4'-Phosphopantothenate (R03018, EC 2.7.1.33). Catalysed by type II pantothenate kinase: PANK2 (102244250), PANK4 (102256406), PANK1 (102261506), PANK3 (102264041).
2. D-4'-Phosphopantothenate => (R)-4'-Phosphopantothenoyl-L-cysteine. ATP + D-4'-Phosphopantothenate + L-Cysteine <=> AMP + Diphosphate + (R)-4'-Phosphopantothenoyl-L-cysteine (R04230, EC 6.3.2.51). Catalysed by phosphopantothenate---cysteine ligase (ATP): PPCS (102263608).
3. (R)-4'-Phosphopantothenoyl-L-cysteine => Pantetheine 4'-phosphate. (R)-4'-Phosphopantothenoyl-L-cysteine <=> Pantetheine 4'-phosphate + CO2 (R03269, EC 4.1.1.36). Catalysed by phosphopantothenoylcysteine decarboxylase: PPCDC (102257895).
4. Pantetheine 4'-phosphate <=> Dephospho-CoA. ATP + Pantetheine 4'-phosphate <=> Diphosphate + Dephospho-CoA (R03035, EC 2.7.7.3). Catalysed by phosphopantetheine adenylyltransferase / dephospho-CoA kinase: COASY (102261991).
5. Dephospho-CoA => CoA. ATP + Dephospho-CoA <=> ADP + CoA (R00130, EC 2.7.1.24). Catalysed by phosphopantetheine adenylyltransferase / dephospho-CoA kinase: COASY.

Pyrimidine degradation, uracil => beta-alanine, thymine => 3-aminoisobutanoate (module M00046, complete in this genome):
1. Uracil <=> 5,6-Dihydrouracil. 5,6-Dihydrouracil + NADP+ <=> Uracil + NADPH + H+ (R00978, EC 1.3.1.2). Catalysed by dihydropyrimidine dehydrogenase (NADP+): 102257347.
2. 5,6-Dihydrouracil => 3-Ureidopropionate. 5,6-Dihydrouracil + H2O <=> 3-Ureidopropionate (R02269, EC 3.5.2.2). Catalysed by dihydropyrimidinase: DPYS (102245769).
3. 3-Ureidopropionate => beta-Alanine. 3-Ureidopropionate + H2O <=> beta-Alanine + CO2 + Ammonia (R00905, EC 3.5.1.6). Catalysed by beta-ureidopropionase: UPB1 (102241225).
4. New starting compound: Thymine => (R)-5,6-Dihydrothymine. (R)-5,6-Dihydrothymine + NADP+ <=> Thymine + NADPH + H+ (R01415, EC 1.3.1.2). Catalysed by dihydropyrimidine dehydrogenase (NADP+): 102257347.
5. (R)-5,6-Dihydrothymine => (R)-3-Ureidoisobutyrate. (R)-5,6-Dihydrothymine + H2O <=> (R)-3-Ureidoisobutyrate (R03055, EC 3.5.2.2). Catalysed by dihydropyrimidinase: DPYS.
6. (R)-3-Ureidoisobutyrate => (R)-3-Amino-2-methylpropanoate. (R)-3-Ureidoisobutyrate + H2O <=> (R)-3-Amino-2-methylpropanoate + CO2 + Ammonia (R04666, EC 3.5.1.6). Catalysed by beta-ureidopropionase: UPB1.

Further reactions:
- L-Valine <=> 3-Methyl-2-oxobutanoic acid. L-Valine + 2-Oxoglutarate <=> 3-Methyl-2-oxobutanoic acid + L-Glutamate (R01214, EC 2.6.1.42). Catalysed by branched-chain amino acid aminotransferase: BCAT1 (102243193), BCAT2 (102260952).
- L-Aspartate => beta-Alanine. L-Aspartate <=> beta-Alanine + CO2 (R00489, EC 4.1.1.11). Catalysed by sulfinoalanine decarboxylase / aspartate 1-decarboxylase: GADL1 (102248777), CSAD (102260711).
- 3-Aminopropanal => beta-Alanine. 3-Aminopropanal + NAD+ + H2O <=> beta-Alanine + NADH + H+ (R00904, EC 1.2.1.3). Catalysed by aldehyde dehydrogenase (NAD+): ALDH16A1 (102240788), ALDH1B1 (102251586), ALDH2 (102254132), ALDH3A2 (102259413).
- Pantetheine 4'-phosphate <=> Dephospho-CoA. Dephospho-CoA + H2O <=> Pantetheine 4'-phosphate + AMP (R03036, EC 3.6.1.9). Catalysed by ectonucleotide pyrophosphatase/phosphodiesterase family member 1/3: ENPP3 (102253850), ENPP1 (102254149).
- CoA + Apo-[acyl-carrier protein] => Acyl-carrier protein + Adenosine 3',5'-bisphosphate. CoA + Apo-[acyl-carrier protein] <=> Adenosine 3',5'-bisphosphate + Acyl-carrier protein (R01625, EC 2.7.8.-). Catalysed by 4'-phosphopantetheinyl transferase: AASDHPPT (102247922).
- Pantetheine => Pantetheine 4'-phosphate. ATP + Pantetheine <=> ADP + Pantetheine 4'-phosphate (R02971, EC 2.7.1.33). Catalysed by type II pantothenate kinase: PANK2, PANK4, PANK1, PANK3.
- Pantetheine => Pantothenate. Pantetheine + H2O <=> Pantothenate + Cysteamine (R02973, EC 3.5.1.92). Catalysed by pantetheine hydrolase: VNN1 (102246494), 102247599, VNN2 (102247887).
- N-((R)-Pantothenoyl)-L-cysteine => (R)-4'-Phosphopantothenoyl-L-cysteine. ATP + N-((R)-Pantothenoyl)-L-cysteine <=> ADP + (R)-4'-Phosphopantothenoyl-L-cysteine (R04391, EC 2.7.1.33). Catalysed by type II pantothenate kinase: PANK2, PANK4, PANK1, PANK3.

Modules complete in this genome:
- Pyrimidine degradation, uracil => beta-alanine, thymine => 3-aminoisobutanoate (M00046)
- Coenzyme A biosynthesis, pantothenate => CoA (M00120)
